Organism: Allosaccharopolyspora coralli. Proteins placed by automatic annotation (unreviewed entries).

Other members. Genes: fahA (GIY23_00565, A0A5Q3Q164)

Pathway: L-phenylalanine degradation (amino-acid degradation) in Allosaccharopolyspora coralli.
